A KEGG organism pathway
Organism: Microbacterium binotii (Prokaryotes > Bacteria > Actinomycetota > Microbacterium)
Genes are placed on KEGG's reference pathway by orthology. The organism may not use every step.
Only part of this genome's gene assignments is listed here.

[Reactions]
  Acetyl-CoA => Malonyl-CoA. ATP + Acetyl-CoA + HCO3- <=> ADP + Orthophosphate + Malonyl-CoA (R00742, EC 6.4.1.2). Catalysed by acetyl-CoA/propionyl-CoA/long-chain acyl-CoA carboxylase, biotin carboxylase, biotin carboxyl carrier protein: LXM64_12170.
  Malonyl-CoA + Acyl-carrier protein => Malonyl-[acyl-carrier protein]. Malonyl-CoA + Acyl-carrier protein <=> CoA + Malonyl-[acyl-carrier protein] (R01626, EC 2.3.1.39). Catalysed by [acyl-carrier-protein] S-malonyltransferase: LXM64_09265.
  Very-long-chain acyl-CoA => Very-long-chain alpha-carboxyacyl-CoA. ATP + Very-long-chain acyl-CoA + HCO3- <=> ADP + Orthophosphate + Very-long-chain alpha-carboxyacyl-CoA (R13256, EC 6.4.1.-). Catalysed by acetyl-CoA/propionyl-CoA/long-chain acyl-CoA carboxylase, biotin carboxylase, biotin carboxyl carrier protein: LXM64_12170; propionyl-CoA/long-chain acyl-CoA carboxylase carboxyl transferase subunit: LXM64_12135.
  Apo-[acyl-carrier protein] => Acyl-carrier protein. CoA + Apo-[acyl-carrier protein] <=> Adenosine 3',5'-bisphosphate + Acyl-carrier protein (R01625, EC 2.7.8.7). Catalysed by holo-[acyl-carrier protein] synthase: LXM64_12835.

This pathway is Mycolic acid biosynthesis - Microbacterium binotii.
KEGG pathway mbin00074
Class: Metabolism > Lipid metabolism
